Solute transport > carrier-mediated transport > APC superfamily > aromatic amino acid transporter (HAAAP)
Physcomitrium patens, MapMan bin assignment (PLAZA 5.0)

Identifier: 24.2.3.8
Parent bin: Solute transport > carrier-mediated transport > APC superfamily

Genes assigned to this bin (3):
- LOC112288070 (uncharacterized LOC112288070)
- LOC112288636 (uncharacterized LOC112288636)
- Pp3c8_8340
